D-myo-inositol-5-phosphate metabolism

Organism: Phyllostachys edulis
Source: MosobambooCyc enzyme list, placed on PMN pathways by enzyme name (computationally predicted pathway/genome database)

Identifier: PWY-6367
Pathway class: Cyclitol Biosynthesis; Phospholipid Biosynthesis
Linked pathways: 1-phosphatidyl-1D-myo-inositol 3,5-bisphosphate -> 3-phosphoinositide biosynthesis; D-myo-inositol (1,4,5)-trisphosphate -> D-myo-inositol (1,4,5)-trisphosphate degradation -> D-myo-inositol (1,3,4)-trisphosphate biosynthesis
Evidence in the reference record: experimental
References: PMID 18774718

Summary (from the reference record of this pathway):
General Background myo-Inositol-containing phospholipids play an important role in the control of cellular functions within eukaryotic cells, being part of the intracellular signal transductions pathways from various regulators, including hormones, neurotransmitters, growth factors, and serum [PMID 164246]. When these regulators interact with their receptors in cell membranes, they induce the hydrolysis of certain phosphoinositides to produce second messenger molecules. phosphatidylinositol 5-phosphate was discovered in 1997 in mammalian fibroblasts as a source for phosphatidylinositol 4,5-bisphosphate [PMID 9367159], and is still considered the least-characterized member of the phosphoinositol family. It is believed to play a role as a regulator of membrane trafficking [PMID 18774718]. The best established pathway for the synthesis of phosphatidylinositol 5-phosphate is the dephosphorylation of 1-phosphatidyl-1D-myo-inositol 3,5-bisphosphate, catalyzed by a number of myotubularin-related phosphatases, such as MTMR3 [PMID 11676921] and MTMR14 [PMID 17008356]. Another source for the compound is the removal of the 4-phosphate group from a 1-phosphatidyl-1D-myo-inositol 4,5-bisphosphate by either of two dedicated phsphatases, encoded by TMEM55A and TMEM55B [PMID 16365287]. It has been shown that phosphatidylinositol 5-phosphate is phosphorylated to a 1-phosphatidyl-1D-myo-inositol 4,5-bisphosphate by phosphatidylinositol-5-phosphate 4-kinase, encoded by PIP4K2A [PMID 9367159]. However, the concentration of phosphatidylinositol 5-phosphate in the cell is very low (about 2% of phosphatidylinositol 4-phosphate), and thus it is unlikely that its main role is as a source of a 1-phosphatidyl-1D-myo-inositol 4,5-bisphosphate biosynthesis. However, the exact role of this compound in the cell is still unknown.

Reaction steps:
1. a 1-phosphatidyl-1D-myo-inositol 4,5-bisphosphate + H2O => a 1-phosphatidyl-1D-myo-inositol 5-phosphate + phosphate (EC 3.1.3.78; RXN-9779)
   no enzyme is linked to this step in the database
   follows step 3
2. 1-phosphatidyl-1D-myo-inositol 3,5-bisphosphate + H2O => a 1-phosphatidyl-1D-myo-inositol 5-phosphate + phosphate (EC 3.1.3.95; RXN-10958)
   enzyme: phosphatidylinositol-3,5-bisphosphate 3-phosphatase, encoded by PH02Gene36013, PH02Gene44384, PH02Gene34476
3. a 1-phosphatidyl-1D-myo-inositol 5-phosphate + ATP => a 1-phosphatidyl-1D-myo-inositol 4,5-bisphosphate + ADP + H+ (EC 2.7.1.149; 2.7.1.149-RXN)
   no enzyme is linked to this step in the database
   follows step 1
4. a 1-phosphatidyl-1D-myo-inositol 4,5-bisphosphate + H2O => a 1,2-diacyl-sn-glycerol + D-myo-inositol (1,4,5)-trisphosphate + H+ (EC 3.1.4.11; 3.1.4.11-RXN)
   enzyme: 1-phosphatidylinositol-4,5-bisphosphate phosphodiesterase, encoded by PH02Gene00071, PH02Gene04368, PH02Gene33609, PH02Gene44536, PH02Gene20170, PH02Gene16645, PH02Gene23554, PH02Gene34377, PH02Gene44166

Genes (12): PH02Gene36013, PH02Gene44384, PH02Gene34476, PH02Gene00071, PH02Gene04368, PH02Gene33609, PH02Gene44536, PH02Gene20170, PH02Gene16645, PH02Gene23554, PH02Gene34377, PH02Gene44166
